# SNARE interactions in vesicular transport - Malania oleifera
KEGG pathway mof04130
Organism: Malania oleifera (Eukaryotes > Plants > Eudicots > Ximeniaceae)
Projected from a reference pathway through KEGG orthologs, so not all of it need apply to this organism.
Class: Genetic Information Processing > Folding, sorting and degradation

Interactions and regulation (reference wiring, genes placed by orthology)
- Key: -> activation, -| inhibition, => induced expression, =| repressed expression, --- binding, -+- dissociation, ..> indirect effect, -/- lost interaction, ... state change.
- 131157503 [YKT6] -> the complex of 131143749 [VTI1]/131146133 [VTI1]/131155938 [VTI1] + 131160253 [SYP5]/131164733 [SYP5]
- 131160655 [SFT1]/131162028 [SFT1] -> the complex of 131157503 [YKT6] + 131152114 [GOSR1]/131166029 [GOSR1] + 131152204 [STX5]/131157677 [STX5]/131166998 [STX5]
- 131152239 [BET1]/131160542 [BET1] -> the complex of 131166179 [SEC22] + 131159992 [GOSR2] + 131152204 [STX5]/131157677 [STX5]/131166998 [STX5]
- 131166179 [SEC22] -> the complex of 131151957 [SEC20] + 131160051 [USE1] + 131167028 [STX18]

Genes
- 131145047: syntaxin-112-like [K08486]
- 131146021: syntaxin-121-like [K08486]
- 131148788: syntaxin-124-like [K08486]
- 131155468: syntaxin-112-like [K08486]
- 131156591: syntaxin-112-like [K02201; EC 2.7.7.3]
- 131159082: syntaxin-132-like [K08486]
- 131165200: syntaxin-related protein KNOLLE [K08486]
- 131154135: syntaxin-43-like isoform X1 [K08489]
- 131155291: syntaxin-43-like [K08489]
- 131152204: syntaxin-32-like [K08490]
- 131157677: syntaxin-32 [K08490]
- 131166998: syntaxin-31 [K08490]
- 131167028: syntaxin-81 [K08492]
- 131143749: vesicle transport v-SNARE 12 isoform X1 [K08493]
- 131146133: vesicle transport v-SNARE 13-like [K08493]
- 131155938: vesicle transport v-SNARE 11-like [K08493]
- 131152114: Golgi SNAP receptor complex member 1-1 [K08495]
- 131166029: Golgi SNAP receptor complex member 1-2 [K08495]
- 131159992: membrin-11 [K08496]
- 131151957: uncharacterized protein LOC131151957 [K08497]
- 131150494: syntaxin-61 [K08500]
- 131160253: syntaxin-52-like [K08503]
- 131164733: syntaxin-51-like [K08503]
- 131152239: bet1-like SNARE 1-1 [K08504]
- 131160542: bet1-like SNARE 1-1 isoform X1 [K08504]
- 131160655: bet1-like protein At4g14600 [K08505]
- 131162028: bet1-like protein At4g14600 [K08505]
- 131148878: syntaxin-71-like [K08506]
- 131168608: syntaxin-71-like [K08506]
- 131160051: uncharacterized protein LOC131160051 isoform X1 [K08507]
- 131149809: vesicle-associated membrane protein 714 [K08515]
- 131150733: vesicle-associated membrane protein 711 [K08515]
- 131157938: vesicle-associated membrane protein 711-like [K08515]
- 131157503: VAMP-like protein YKT61 [K08516]
- 131166179: 25.3 kDa vesicle transport protein SEC22-1 [K08517]
